Organism: Trichomalopsis sarcophagae. Proteins placed by automatic annotation (unreviewed entries).

Sub-pathway: L-homocysteine from S-adenosyl-L-homocysteine
Step 1 of 1: adenosylhomocysteinase (EC 3.13.2.1). Genes: TSAR_012755 (A0A232F080), TSAR_001216 (A0A232F0W8)
  S-adenosyl-L-homocysteine + H2O = L-homocysteine + adenosine [RHEA:21708]

Pathway: L-homocysteine biosynthesis (amino-acid biosynthesis) in Trichomalopsis sarcophagae.
